Organism: Flavobacterium cerinum. Proteins placed by automatic annotation (unreviewed entries).

Sub-pathway: FAD from FMN
Step 1 of 1: FAD synthase (EC 2.7.7.2); riboflavin kinase (EC 2.7.1.26). Genes: EPI11_18745 (A0A444GL29)
  FMN + ATP + H(+) = FAD + diphosphate [RHEA:17237]
  riboflavin + ATP = FMN + ADP + H(+) [RHEA:14357]

Pathway: FAD biosynthesis (cofactor biosynthesis) in Flavobacterium cerinum.
